glutathione-peroxide redox reactions

Organism: Quercus suber
Source: CorkoakCyc enzyme list, placed on PMN pathways by enzyme name (computationally predicted pathway/genome database)

Identifier: PWY-4081
Pathway class: Reductant Biosynthesis
Evidence in the reference record: computational

Summary (from the reference record of this pathway):
General background: Within their life cycle plants are constantly confronted with the production of reactive oxygen species (ROS) generated in several metabolic processes such as photosynthesis and respiration. Plants have developed a sophisticated defense system including non-enzymatic and highly efficient enzymatic mechanisms to be protected from oxidative damage [PMID 11867229]. Thiols such as the main thiol and reductant in plants glutathione are involved in the detoxification of ROS and related stress factors maintaining the redox balance of the cell (see γ-glutamyl cycle). About the pathway: This pathway shows the reduction of various molecules such as peroxides, or protein-disulfides that are formed from two molecules of glutathione (GSH) and are condensed into the oxidized form of glutathione disulfide (GSSG). The Arabidopsis genome contains a small group of 8 genes encoding for glutathione peroxidases (GLX1-8) which have been shown to be expressed in various cell compartments [PMID 14617062] [PMID 17096689]. Amongst those GLX6 has been demonstrated to catalyze the reduction of hydroperoxides of phospholipids, hence acting as a phospholipid hydroperoxide glutathione peroxidase (PHGPX) (EC 1.11.1.12) in both mitochondria and cytosol [PMID 9511228] [PMID 14617062]. The exact molecular function of most of the remaining glutathione peroxidases remain to be experimentally verified, but it has been suggested that those isoenzymes may function to detoxify hydrogen peroxide using thioredoxin instead of glutathione [PMID 17096689]. The back reaction from GSSG to GSH is catalyzed by glutathione reductase. The gene encoding this enzyme has been identified and characterized in Arabidopsis thaliana. Genomic southern analysis indicates that GR exists as a single copy gene in Arabidopsis thaliana.

Steps:
1. 2 glutathione + hydrogen peroxide => glutathione disulfide + 2 H2O (EC 1.11.1.9; GLUTATHIONE-PEROXIDASE-RXN)
   enzyme: glutathione peroxidase, encoded by LOC111995191, LOC112035364, LOC112036445, LOC112038122, LOC112038135
   follows step 3
2. 2 glutathione + a hydroperoxy-fatty-acyl-[lipid] => glutathione disulfide + a hydroxy-fatty-acyl-[lipid] + H2O (EC 1.11.1.12; 1.11.1.12-RXN)
   enzyme: glutathione peroxidase, encoded by LOC111995191, LOC112035364, LOC112036445, LOC112038122, LOC112038135
   follows step 3
3. glutathione disulfide + NADPH + H+ => 2 glutathione + NADP+ (EC 1.8.1.7; GLUTATHIONE-REDUCT-NADPH-RXN)
   enzyme: glutathione reductase, encoded by LOC111992727, LOC112007605, LOC112011181, LOC112040089, LOC112001890
   follows step 1

Genes (10): LOC111995191, LOC112035364, LOC112036445, LOC112038122, LOC112038135, LOC111992727, LOC112007605, LOC112011181, LOC112040089, LOC112001890
